Pathway: Teichoic acid biosynthesis - Caldicellulosiruptor kronotskyensis
KEGG pathway ckn00552
Organism: Caldicellulosiruptor kronotskyensis (Prokaryotes > Bacteria > other Bacillota > Caldicellulosiruptor)
Genes are placed on KEGG's reference pathway by orthology. The organism may not use every step.
Class: Metabolism > Glycan biosynthesis and metabolism

## Reactions
di-trans,poly-cis-Undecaprenyl diphosphate => di-trans,poly-cis-Undecaprenyl phosphate. di-trans,poly-cis-Undecaprenyl diphosphate + H2O <=> di-trans,poly-cis-Undecaprenyl phosphate + Orthophosphate (R05627, EC 3.6.1.27). Catalysed by undecaprenyl-diphosphatase: Calkro_0880.
N-Acetyl-alpha-D-glucosaminyl-diphospho-ditrans,octacis-undecaprenol + UDP-N-acetyl-D-mannosamine => N-Acetyl-beta-D-mannosaminyl-(1->4)-N-acetyl-alpha-D-glucosaminyl-diphospho-ditrans,octacis-undecaprenol. UDP-N-acetyl-D-mannosamine + N-Acetyl-alpha-D-glucosaminyl-diphospho-ditrans,octacis-undecaprenol <=> N-Acetyl-beta-D-mannosaminyl-(1->4)-N-acetyl-alpha-D-glucosaminyl-diphospho-ditrans,octacis-undecaprenol + UDP (R06129, EC 2.4.1.187). Catalysed by N-acetylglucosaminyldiphosphoundecaprenol N-acetyl-beta-D-mannosaminyltransferase: Calkro_0365.
CDP-glycerol + 4-O-[(2R)-1-Glycerophospho]-N-acetyl-beta-D-mannosaminyl-(1->4)-N-acetyl-alpha-D-glucosaminyl-diphospho-ditrans,octacis-undecaprenol => PolyGroP-WTA. n CDP-glycerol + 4-O-[(2R)-1-Glycerophospho]-N-acetyl-beta-D-mannosaminyl-(1->4)-N-acetyl-alpha-D-glucosaminyl-diphospho-ditrans,octacis-undecaprenol <=> n CMP + PolyGroP-WTA (R12861, EC 2.7.8.12). Catalysed by CDP-glycerol glycerophosphotransferase: Calkro_0374.
UDP-D-glucose + 1,2-Diacyl-sn-glycerol => beta-Glc-DAG. UDP-D-glucose + 1,2-Diacyl-sn-glycerol <=> UDP + beta-Glc-DAG (R12898, EC 2.4.1.315). Catalysed by processive 1,2-diacylglycerol beta-glucosyltransferase: Calkro_0919.
UDP-D-glucose + beta-Glc-DAG => Glc2-DAG. UDP-D-glucose + beta-Glc-DAG <=> UDP + Glc2-DAG (R12899, EC 2.4.1.315). Catalysed by processive 1,2-diacylglycerol beta-glucosyltransferase: Calkro_0919.

## Other genes on the map
Calkro_1456: cell envelope-related transcriptional attenuator [K01005; EC 2.7.8.-]
Calkro_1448: cell envelope-related transcriptional attenuator [K01005; EC 2.7.8.-]
